A KEGG organism pathway
Organism: Spirillospora sp. NBC_01491 (Prokaryotes > Bacteria > Actinomycetota > Spirillospora)
Genes are placed on KEGG's reference pathway by orthology. The organism may not use every step.

## Genes
OHA34_12920: Rne/Rng family ribonuclease [K08300; EC 3.1.26.12]
eno (OHA34_29655): phosphopyruvate hydratase [K01689; EC 4.2.1.11]
OHA34_33940: polyribonucleotide nucleotidyltransferase [K00962; EC 2.7.7.8]
OHA34_12275: RecQ family ATP-dependent DNA helicase [K03654; EC 5.6.2.4]
recQ (OHA34_22800): DNA helicase RecQ [K03654; EC 5.6.2.4]
rho (OHA34_16850): transcription termination factor Rho [K03628]
rny (OHA34_34195): ribonuclease Y [K18682; EC 3.1.-.-]
OHA34_34050: ribonuclease J [K12574; EC 3.1.-.-]
OHA34_09785: Hsp70 family protein [K04043]
dnaK (OHA34_22435): molecular chaperone DnaK [K04043]
OHA34_25720: Hsp70 family protein [K04043]
groL (OHA34_19390): chaperonin GroEL [K04077; EC 5.6.1.7]
groL (OHA34_27675): chaperonin GroEL [K04077; EC 5.6.1.7]
OHA34_25300: RNA degradosome polyphosphate kinase [K00937; EC 2.7.4.1]

This pathway is RNA degradation - Spirillospora sp. NBC_01491.
KEGG pathway spiq03018
Class: Genetic Information Processing > Folding, sorting and degradation

The correct processing, quality control and turnover of cellular RNA molecules are critical to many aspects in the expression of genetic information. In eukaryotes, two major pathways of mRNA decay exist and both pathways are initiated by poly(A) shortening of the mRNA. In the 5' to 3' pathway, this is followed by decapping which then permits the 5' to 3' exonucleolytic degradation of transcripts. In the 3' to 5' pathway, the exosome, a large multisubunit complex, plays a key role. The exosome exists in archaeal cells, too. In bacteria, endoribonuclease E, a key enzyme involved in RNA decay and processing, organizes a protein complex called degradosome. RNase E or R interacts with the phosphate-dependent exoribonuclease polynucleotide phosphorylase, DEAD-box helicases, and additional factors in the RNA-degrading complex.
